# Alanine, aspartate and glutamate metabolism - Gossypium hirsutum (upland cotton)
KEGG pathway ghi00250
Organism: Gossypium hirsutum (upland cotton) (Eukaryotes > Plants > Eudicots > Mallow family)
The steps and any description are KEGG's general ones. This genome's genes are matched to them by orthology.
Class: Metabolism > Amino acid metabolism

GABA (gamma-Aminobutyrate) shunt (module M00027, complete in this genome):
1) L-Glutamate => 4-Aminobutanoate. L-Glutamate <=> 4-Aminobutanoate + CO2 (R00261, EC 4.1.1.15). Catalysed by glutamate decarboxylase: 107890877, 107909945, 107918105, 107920960, 107931028, 107937128, 107946304, 107948303, 121206230, 121224454.
2) 4-Aminobutanoate <=> Succinate semialdehyde. 4-Aminobutanoate + Pyruvate <=> Succinate semialdehyde + L-Alanine (R10178, EC 2.6.1.96). Catalysed by 4-aminobutyrate---pyruvate transaminase: 107888213, 107908328, 107912667, 107924570.
3) Succinate semialdehyde => Succinate. Succinate semialdehyde + NAD+ + H2O <=> Succinate + NADH + H+ (R00713, EC 1.2.1.24). Catalysed by succinate-semialdehyde dehydrogenase, mitochondrial: 107917888, 107922277.

Further reactions:
  L-Glutamate <=> Ammonia + 2-Oxoglutarate. L-Glutamate + NAD+ + H2O <=> 2-Oxoglutarate + Ammonia + NADH + H+ (R00243, EC 1.4.1.3). Catalysed by glutamate dehydrogenase (NAD(P)+): 107886252, 107888339, 107894580, 107899137, 107933490, 107933829, 107939887, 107946695, 107949690, 107955097.
  L-Glutamine + 2-Oxoglutarate => L-Glutamate. 2 L-Glutamate + NAD+ <=> L-Glutamine + 2-Oxoglutarate + NADH + H+ (R00093, EC 1.4.1.14). Catalysed by glutamate synthase (NADH): 107929529, 107947250.
  L-Glutamate <=> Ammonia + 2-Oxoglutarate. L-Glutamate + NADP+ + H2O <=> 2-Oxoglutarate + Ammonia + NADPH + H+ (R00248, EC 1.4.1.3, 1.4.1.4). Catalysed by glutamate dehydrogenase (NAD(P)+): 107886252, 107888339, 107894580, 107899137, 107933490, 107933829, 107939887, 107946695, 107949690, 107955097; glutamate dehydrogenase (NADP+): 107916349, 121222354.
  L-Glutamate => L-Glutamine. ATP + L-Glutamate + Ammonia <=> ADP + Orthophosphate + L-Glutamine (R00253, EC 6.3.1.2). Catalysed by glutamine synthetase: 107890600, 107895357, 107898859, 107900114, 107912890, 107918985, 107927707, 107928854, 107935182, 107947371, 107954816, 107957078, 107962250, 121228224.
  L-Glutamine => Ammonia + L-Glutamate. L-Glutamine + H2O <=> L-Glutamate + Ammonia (R00256, EC 6.3.5.5). Catalysed by carbamoyl-phosphate synthase large subunit: 107917754, 107939191; carbamoyl-phosphate synthase small subunit: 107890357, 107899531, 107911660, 107913712.
  L-Glutamine => Carbamoyl phosphate. 2 ATP + L-Glutamine + HCO3- + H2O <=> 2 ADP + Orthophosphate + L-Glutamate + Carbamoyl phosphate (R00575, EC 6.3.5.5). Catalysed by carbamoyl-phosphate synthase large subunit: 107917754, 107939191; carbamoyl-phosphate synthase small subunit: 107890357, 107899531, 107911660, 107913712.
  2-Oxoglutaramate => 2-Oxoglutarate. 2-Oxoglutaramate + H2O <=> 2-Oxoglutarate + Ammonia (R00269, EC 3.5.1.3). Catalysed by omega-amidase: 107907040, 107929959, 107953903, 107958851.
  L-Glutamine => D-Glucosamine 6-phosphate. L-Glutamine + D-Fructose 6-phosphate <=> L-Glutamate + D-Glucosamine 6-phosphate (R00768, EC 2.6.1.16). Catalysed by glutamine---fructose-6-phosphate transaminase (isomerizing): 107893915, 107940460, 107945602, 107959503.
  L-Glutamine => 5-Phosphoribosylamine. 5-Phosphoribosylamine + Diphosphate + L-Glutamate <=> L-Glutamine + 5-Phospho-alpha-D-ribose 1-diphosphate + H2O (R01072, EC 2.4.2.14). Catalysed by amidophosphoribosyltransferase: 107902025, 107920287, 107927942, 107927966.
  (S)-1-Pyrroline-5-carboxylate <=> L-Glutamate. (S)-1-Pyrroline-5-carboxylate + NAD+ + 2 H2O <=> L-Glutamate + NADH + H+ (R00707, EC 1.2.1.88). Catalysed by 1-pyrroline-5-carboxylate dehydrogenase: 107886127, 107949839.
  (S)-1-Pyrroline-5-carboxylate <=> L-Glutamate. (S)-1-Pyrroline-5-carboxylate + NADP+ + 2 H2O <=> L-Glutamate + NADPH + H+ (R00708, EC 1.2.1.88). Catalysed by 1-pyrroline-5-carboxylate dehydrogenase: 107886127, 107949839.
  L-Alanine <=> Pyruvate. L-Alanine + 2-Oxoglutarate <=> Pyruvate + L-Glutamate (R00258, EC 2.6.1.2). Catalysed by alanine transaminase: 107897463, 107906033, 107913835, 107960745; glutamate--glyoxylate aminotransferase: 107909695, 121219607.
  L-Alanine => Pyruvate. L-Alanine + Glyoxylate <=> Pyruvate + Glycine (R00369, EC 2.6.1.44). Catalysed by alanine-glyoxylate transaminase / (R)-3-amino-2-methylpropionate-pyruvate transaminase: 107896807, 107903538, 107914378, 107914562, 107928548, 107935989, 121206319, 121208248; alanine-glyoxylate transaminase / serine-glyoxylate transaminase / serine-pyruvate transaminase: 107906707, 107939451, 107945155, 107959294; glutamate--glyoxylate aminotransferase: 107909695, 121219607.
  2-Oxosuccinamate => Oxaloacetate. 2-Oxosuccinamate + H2O <=> Oxaloacetate + Ammonia (R00348, EC 3.5.1.3). Catalysed by omega-amidase: 107907040, 107929959, 107953903, 107958851.
  L-Aspartate <=> Oxaloacetate. L-Aspartate + 2-Oxoglutarate <=> Oxaloacetate + L-Glutamate (R00355, EC 2.6.1.1). Catalysed by aspartate aminotransferase, chloroplastic: 107901617, 107906851, 107962919; aspartate aminotransferase, cytoplasmic: 107900511, 107900512, 107901245, 107953834, 107953835, 121218468; aspartate aminotransferase, mitochondrial: 107888512, 107896758, 107915381, 107931350.
  L-Aspartate => Oxaloacetate. L-Aspartate + H2O + Oxygen <=> Oxaloacetate + Ammonia + Hydrogen peroxide (R00357, EC 1.4.3.16). Catalysed by L-aspartate oxidase: 107926544, 107942329.
  L-Asparagine => L-Aspartate. L-Asparagine + H2O <=> L-Aspartate + Ammonia (R00485, EC 3.5.1.1). Catalysed by L-asparaginase / beta-aspartyl-peptidase: 107905606, 107910301, 107930584, 107943377, 107943967, 107946561, 107951202, 107957544, 107958155, 121203582, 121229024, 121230289.
  L-Aspartate <=> L-Asparagine. ATP + L-Aspartate + L-Glutamine + H2O <=> AMP + Diphosphate + L-Asparagine + L-Glutamate (R00578, EC 6.3.5.4). Catalysed by asparagine synthase (glutamine-hydrolysing): 107889072, 107889073, 107891603, 107906633, 107925496, 107937167, 107940886, 107945000, 107945452, 107954183, 107959205, 107959207.
  L-Aspartate => N6-(1,2-Dicarboxyethyl)-AMP. GTP + IMP + L-Aspartate <=> GDP + Orthophosphate + N6-(1,2-Dicarboxyethyl)-AMP (R01135, EC 6.3.4.4). Catalysed by adenylosuccinate synthase: 107905338, 121214033.
  N6-(1,2-Dicarboxyethyl)-AMP => Fumarate. N6-(1,2-Dicarboxyethyl)-AMP <=> Fumarate + AMP (R01083, EC 4.3.2.2). Catalysed by adenylosuccinate lyase: 107955158, 107957114.
  L-Aspartate => N-Carbamoyl-L-aspartate. Carbamoyl phosphate + L-Aspartate <=> Orthophosphate + N-Carbamoyl-L-aspartate (R01397, EC 2.1.3.2). Catalysed by aspartate carbamoyltransferase catalytic subunit: 107903467, 107932784.
  L-Aspartate => N-(L-Arginino)succinate. ATP + L-Citrulline + L-Aspartate <=> AMP + Diphosphate + N-(L-Arginino)succinate (R01954, EC 6.3.4.5). Catalysed by argininosuccinate synthase: 107941042, 107949646.
  N-(L-Arginino)succinate => Fumarate. N-(L-Arginino)succinate <=> Fumarate + L-Arginine (R01086, EC 4.3.2.1). Catalysed by argininosuccinate lyase: 107917934, 107922428.

Modules complete in this genome:
  GABA (gamma-Aminobutyrate) shunt (M00027)
